1816691.3 (emmamglass/ProbioticsAndWomensHealth): Reactions with no subsystem
Organism: Cohnella massiliensis
102 reactions and 282 genes.
Identifiers like tjr:TherJR_1765 are KEGG genes, often of other species, which seem to stand in for this genome's matching genes.

- 2 GTP <=> 2 PPi + cdiGMP + 2 H+ in the cytosol. Pled (EC 2.7.7.65), encoded by tjr:TherJR_1765 or hebr:AEBR_0662 or och:CES85_3907 or man:A11S_2105 or des:DSOUD_1479 or ccx:COCOR_02426 or afw:Anae109_2257 or chit:FW415_19480 or din:Selin_1616 or coh:EAV92_11360 or nam:NAMH_1049 or psuu:Psuf_074940 or nsa:Nitsa_1620 or pace:A6070_10080 or gtl:EP073_00665 or mai:MICA_2186 or acp:A2cp1_0598 or sesp:BN6_44170 or baci:B1NLA3E_17390 or paco:AACT_2886 or kst:KSMBR1_1896 or asoc:CB4_03438 or sbx:CA265_01480 or pep:AQ505_20000 or pod:PODO_08260 or ccx:COCOR_02309 or bagr:BA6348_06115 or scl:sce2847 or tli:Tlie_1854 or cck:Ccar_12450 or pbh:AAW51_0027 or plg:NCTC10937_03153 or din:Selin_0942 or drm:Dred_1554 or cpaf:C6V80_04745 or mgm:Mmc1_2943 or dgg:DGI_2473 or mev:Metev_1159 or acp:A2cp1_2397 or mmh:Mmah_1021 or mmar:MODMU_4857 or nap:C3L23_05350 or dap:Dacet_1843 or pnp:IJ22_20290 or cbol:CGC65_22630 or metm:MSMTP_1866 or gba:J421_2715 or aab:A4R43_11530 or meso:BSQ44_12385 or twi:Thewi_2388 or caby:Cabys_1654 or ros:CTJ15_09545 or tco:Theco_0964 or wsu:WS0344 or stha:NCTC11429_05170 or htq:FRZ44_16180.
- H2O + cdiGMP <=> 5'-Phosphoguanylyl(3'->5')guanosine + H+ in the cytosol. Phosphodiesterase (Misleading) (EC 3.1.4.52), encoded by eum:ECUMN_0354 or ecan:CWI88_16815 or sks:FCN78_13890 or zdf:AN401_00140 or bsan:CHH28_07175 or scot:HBA18_16695 or amal:I607_15875 or mad:HP15_p187g91 or kna:B0W47_00985.
- Vitamin K + NADH + H+ <=> Reduced Vitamin K + NAD in the cytosol. NADH:(quinone-acceptor) oxidoreductase (EC 1.6.5.2), encoded by pbj:VN24_07700 or pbv:AR543_02045 or cohn:KCTCHS21_29550.
- Adenosine 3-5-bisphosphate + H2O => Phosphate + AMP in the cytosol. 3'(2'),5'-BISPHOSPHATE-NUCLEOTIDASE-RXN (EC 3.1.3.7), encoded by coh:EAV92_05245 or dal:Dalk_2742 or mta:Moth_1085 or cmr:Cycma_4019 or asx:CDL62_11575 or coh:EAV92_04515 or pef:A7E78_03090 or pfac:PFJ30894_00899 or kst:KSMBR1_2007.
- UDP-L-arabinofuranose <=> UDP-L-arabinose in the cytosol. Os03g0599800 protein (EC 5.4.99.30), encoded by atm:ANT_29290 or leq:BCB68_03485.
- N-Acetylmuramoyl-Ala + H2O <=> N-Acetyl-D-muramoate + L-Alanine in the cytosol. N-Acetylmuramoyl-Ala amidohydrolase (EC 3.5.1.28), encoded by pdu:PDUR_15235 or pste:PSTEL_17235 or cohn:KCTCHS21_23120 or pjd:Pjdr2_4677 or hli:HLI_21600 or pchi:PC41400_12200 or ssr:SALIVB_1124 or coh:EAV92_12660 or pdh:B9T62_16825 or coh:EAV92_05330 or pnp:IJ22_22520 or pbv:AR543_12725 or tco:Theco_0695 or pnp:IJ22_02790 or pdu:PDUR_17175 or pmq:PM3016_3075 or psor:RSJ16_15305 or pbj:VN24_24430 or bwe:BcerKBAB4_0792 or rav:AAT18_26655 or coh:EAV92_08800 or coh:EAV92_16470 or pkb:B4V02_10935 or btf:YBT020_15410 or dca:Desca_1893 or bql:LL3_02376 or plut:EI981_01220 or pms:KNP414_00619 or swo:Swol_0126 or bcf:bcf_16220 or cth:Cthe_0243 or pow:IJ21_48210 or bwd:CT694_29830 or cth:Cthe_0605 or aar:Acear_1269 or pprt:ET464_01760 or pms:KNP414_06452 or bon:A361_13490 or tep:TepRe1_0751 or roc:HF520_02550 or nth:Nther_2183 or dku:Desku_2110 or pnp:IJ22_42510 or cthd:CDO33_14210 or blr:BRLA_c004170 or salq:SYNTR_1887.
- 0.5 L-Alanine + 0.25 L-Arginine + 0.5 L-Asparagine + 0.5 L-Aspartate + 0.05 L-Cysteine + 0.25 L-Glutamine + 0.5 L-Glutamate + 0.5 Glycine + 0.05 L-Histidine + 0.5 L-Isoleucine + 0.5 L-Leucine + 0.5 L-Lysine + 0.25 L-Methionine + 0.5 L-Phenylalanine + 0.25 L-Proline + 0.5 L-Serine + 0.5 L-Threonine + 0.05 L-Tryptophan + 0.25 L-Tyrosine + 0.5 L-Valine + H2O + 20 ATP => Protein biosynthesis + 20 ADP + 20 Phosphate in the cytosol. Protein biosynthesis, no gene assigned.
- 0.4 Protein biosynthesis + 0.15 RNA transcription + 0.05 DNA replication + 0.05 Lipid + 0.2 Cofactor Pool + 20 H2O + 20 ATP => Biomass + 20 ADP + 20 Phosphate in the cytosol. Biomass Reaction, no gene assigned.
- Succinyl-CoA + CO2 + H+ + Reducedferredoxin <=> 2-Oxoglutarate + CoA + Oxidizedferredoxin in the cytosol. 2-oxoglutarate synthase (EC 1.2.7.3), encoded by coh:EAV92_05420 or coh:EAV92_05415.
- 2 H+ + 2 Reducedferredoxin <=> 2 Oxidizedferredoxin + H2 in the cytosol. (FeFe)-hydrogenase (EC 1.12.7.2, 1.12.99.-), encoded by mfo:Metfor_0144 or hala:Hrd1104_02775 or atm:ANT_22050.
- dTDPglucose <=> dTDP-galactose in the cytosol. dTDPglucose 4-epimerase (EC 5.1.3.2), encoded by cohn:KCTCHS21_46900 or baco:OXB_0094 or tco:Theco_0170.
- O2 + 2 Menaquinol <=> 2 H2O + 2 mql7 in the cytosol. menaquinol:O2 oxidoreductase (H+-transporting) (EC 1.10.3.12), encoded by tvu:AB849_008550 or bpum:BW16_18360 or vne:CFK40_14380 or anx:ACH33_00660 or coh:EAV92_17825.
- (2Z,6Z,10Z,14Z,18Z,22Z,26Z,30Z,34E,38E)-3,7,11,15,19,23,27,31,35,39,43-undecamethyltetratetraconta-2,6,10,14,18,22,26,30,34,38,42-undecaen-1-yl phosphate + UDP-glucose <=> alpha-D-Glucopyranosyl-diphospho-ditrans,octacis-undecaprenol + UMP in the cytosol. UDP-glucose:ditrans,octacis-undecaprenyl-phosphate glucose phosphotransferase (EC 2.7.8.31), encoded by psd:DSC_07625 or hni:W911_04430 or pbor:BSF38_00473.
- H2O + Melibiose <=> Galactose + ALPHA-D-GLUCOSE in the cytosol. Melibiose Galactohydrolase (Glc-A), encoded by pib:BBD41_07995 or pod:PODO_09090 or ppsc:EHS13_09195 or cai:Caci_5007 or talb:FTW19_08060 or meku:HUW50_14795.
- D-Glucose + Galactose => LACT + H2O in the cytosol. B-Galactosidase (EC 3.2.1.108, 3.2.1.23), encoded by pms:KNP414_06207 or soi:I872_08150 or kpnk:BN49_2708 or lrs:PX52LOC_03356 or pmw:B2K_21680 or alus:STSP2_02529 or fgg:FSB75_17425 or ttj:TTHB032 or cohn:KCTCHS21_24250.
- D-Mannose1-phosphate + ALPHA-D-GLUCOSE => (Glc)1 (Man)1 + Phosphate in the cytosol. 4-O-beta-D-mannopyranosyl-D-glucopyranose:phosphate alpha-D-mannosyltransferase (EC 2.4.1.281), encoded by tbe:Trebr_1915 or muh:HYN43_001760.
- 15-cis-Phytoene + 2 Plastoquinone <=> (6E,10Z,12E,14E,16Z,18E,20E,22Z,26E)-2,6,10,14,19,23,27,31-octamethyldotriaconta-2,6,10,12,14,16,18,20,22,26,30-undecaene + 2 Plastoquinol in the cytosol. 15-cis-phytoene:plastoquinone oxidoreductase (EC 1.3.5.5), encoded by asoc:CB4_00988.
- 15-cis-Phytoene => 9,9'-Di-cis-zeta-carotene + 4 H+ in the cytosol. R07510 (EC 1.14.99.-), encoded by asoc:CB4_00988.
- H2O + 2 NAD + L-Histidinol <=> 2 NADH + 3 H+ + L-Histidine in the cytosol. Histidinol dehydrogenase (EC 1.1.1.23), encoded by pbk:Back11_38770 or coh:EAV92_20530 or cdf:CD630_15820 or pbj:VN24_05795.
- Pyruvate + 2-Hydroxyethyl-ThPP <=> (2S)-2-hydroxy-2-methyl-3-oxobutanoate + TPP in the cytosol. (S)-2-Acetolactate pyruvate-lyase (carboxylating) (EC 2.2.1.6), encoded by coh:EAV92_16960 or dsf:UWK_02430 or cohn:KCTCHS21_15400 or plu:plu3665 or coh:EAV92_16965 or kbs:EPA93_35230 or coh:EAV92_14220.
- 2-Oxobutyrate + 2-Hydroxyethyl-ThPP <=> 2-Aceto-2-hydroxybutanoate + TPP in the cytosol. (S)-2-Aceto-2-hydroxybutanoate pyruvate-lyase (carboxylating) (EC 2.2.1.6), encoded by coh:EAV92_16960 or dsf:UWK_02430 or cohn:KCTCHS21_15400 or plu:plu3665 or coh:EAV92_16965 or kbs:EPA93_35230 or coh:EAV92_14220.
- Pyruvate + 2-Hydroxyethyl-ThPP <=> TPP + ALCTT in the cytosol. 2-Acetolactate pyruvate-lyase (carboxylating) (EC 2.2.1.6), encoded by coh:EAV92_16960 or dsf:UWK_02430 or cohn:KCTCHS21_15400 or plu:plu3665 or coh:EAV92_16965 or kbs:EPA93_35230 or coh:EAV92_14220.
- Plastoquinol-9 + 2 Oxidized plastocyanin <=> Plastoquinone A + 2 Reduced plastocyanin + 2 H+ in the cytosol. Plastoquinol:oxidized-plastocyanin oxidoreductase (EC 1.10.9.1), encoded by cte:CT0302.
- Plastoquinol-1 + 2 Oxidized plastocyanin <=> Plastoquinone-1 + 2 H+ + 2 Reduced plastocyanin in the cytosol. Plastoquinol:oxidized-plastocyanin oxidoreductase (EC 1.10.9.1), encoded by cte:CT0302.
- 4 Cytochrome c2+ + O2 + 4 H+ <=> 4 Cytochrome c3+ + 2 H2O in the cytosol. Cytochrome C Oxidase (EC 1.7.2.1, 1.9.3.1), encoded by cohn:KCTCHS21_15820 or coh:EAV92_08005 or coh:EAV92_22610 or coh:EAV92_03005 or coh:EAV92_07990 or cohn:KCTCHS21_08870 or coh:EAV92_07995 or cohn:KCTCHS21_08860.
- Cyanoglycoside + H2O <=> Cyanohydrin + D-Glucose in the cytosol. Cyanoglycoside glucohydrolase (EC 3.2.1.21), encoded by tco:Theco_1537 or now:GBF35_11770 or cai:Caci_4325 or plw:D5F53_20285 or lpk:LACPI_0678 or sur:STAUR_4376 or gsn:YC6258_00326 or noa:BKM31_32915 or pgin:FRZ67_05955 or paee:R70331_22970 or coh:EAV92_14335.
- S-(3-Methylbutanoyl)-dihydrolipoamide + CoA <=> Isovaleryl-CoA + Dihydrolipoamide in the cytosol. Dihydrolipoyllysine-Residue (2-Methylpropanoyl)Transferase, Isovaleryl-Coa Forming (EC 2.3.1.168), encoded by coh:EAV92_09645.
- S-(2-Methylbutanoyl)-dihydrolipoamide + CoA <=> Dihydrolipoamide + 2-Methylbutyryl-CoA in the cytosol. Dihydrolipoyllysine-Residue (2-Methylpropanoyl)Transferase, 2-Methylbutanoyl-Coa Forming (EC 2.3.1.168), encoded by coh:EAV92_09645.
- NAD + Dihydrolipoamide <=> NADH + H+ + Lipoamide in the cytosol. Dihydrolipoamide Dehydrogenase (EC 1.8.1.4), encoded by spho:C3E99_02635 or coh:EAV92_09660 or cohn:KCTCHS21_30850.
- Lipoamide + Pyruvate + H+ => S-Acetyldihydrolipoamide + CO2 in the cytosol. PYRUVATEDECARB-RXN (EC 1.2.4.1), encoded by coh:EAV92_08320 or coh:EAV92_08315.
- H+ + 3-Methyl-2-oxobutanoate + Lipoamide => CO2 + S-(2-Methylpropionyl)-dihydrolipoamide in the cytosol. 3-Methyl-2-Oxobutanoate:Lipoamide Oxidoreductase(Decarboxylating And Acceptor-2-Methylpropanoylating) (EC 1.2.4.4), encoded by sta:STHERM_c19760 or sfc:Spiaf_2502 or coh:EAV92_09650 or coh:EAV92_09655 or scs:Sta7437_0421 or ara:Arad_3395.
- 2-Oxo-3-methylvalerate + H+ + Lipoamide <=> CO2 + S-(2-Methylbutanoyl)-dihydrolipoamide in the cytosol. 2-oxoisovalerate dehydrogenase, putative / 3-methyl-2-oxobutanoate dehydrogenase, putative / branched-chain alpha-keto acid dehydrogenase E1 alpha subunit, putative (EC 1.2.4.4), encoded by sta:STHERM_c19760 or sfc:Spiaf_2502 or coh:EAV92_09650 or coh:EAV92_09655 or scs:Sta7437_0421 or ara:Arad_3395.
- H2O + NAD + UDP-glucose => UDPglucuronate + NADH + 4 H+ in the cytosol. Udp Glucose Nad 6 Oxidoreductase, encoded by pbk:Back11_31850 or ppsc:EHS13_08510 or cohn:KCTCHS21_54910.
- ATP + Adenylylselenate <=> 3'-Phosphoadenylylselenate + ADP + H+ in the cytosol. ATP:adenylylsulfate 3'-phosphotransferase (EC 2.7.1.25), encoded by anc:GBB76_10480 or pmob:HG718_01310 or nmv:NITMOv2_0338 or pmo:Pmob_0712 or kpul:GXN76_08075 or azz:DEW08_13305 or pjd:Pjdr2_4239.
- Purine + Ribose 1-phosphate => Nebularine + Phosphate in the cytosol. Purine-Nucleoside:Phosphate Ribosyltransferase (EC 2.4.2.1), encoded by cohn:KCTCHS21_25230.
- Monocarboxylic acid amide + H2O <=> Carboxylic acid + NH3 in the cytosol. Monocarboxylic acid amide amidohydrolase (EC 3.5.1.4), encoded by plw:D5F53_31565 or pprt:ET464_08560 or vei:Veis_0353 or fbt:D770_25305 or pjd:Pjdr2_0528 or lagg:B0E33_10030.
- Starch <=> Dextrin in the cytosol. Alpha-Amylase, Amy3, Putative / 1,4-Alpha-D-Glucan Glucanohydrolase, Putative (EC 3.2.1.1), encoded by pjd:Pjdr2_0774 or badl:BADO_1639 or pri:PRIO_4163.
- Dehydroferreirin + NADPH + 2 H+ <=> Ferreirin + NADP in the cytosol. ferreirin:NADP+ oxidoreductase (EC 1.3.1.45), encoded by gcr:GcLGCM259_1694.
- 4a-Hydroxytetrahydrobiopterin <=> Dihydrobiopterin + H2O in the cytosol. 4a-hydroxytetrahydrobiopterin hydro-lyase (EC 4.2.1.96), encoded by pbj:VN24_12040.
- N-Acyl-L-homoserine lactone + H2O <=> N-Acyl-L-homoserine + H+ in the cytosol. N-acyl-L-homoserine-lactone lactonohydrolase (EC 3.1.1.81), encoded by clt:CM240_0848 or iva:Isova_0276 or plw:D5F53_32875.
- H2S2O3 + O-Acetyl-L-serine + trdrd <=> Acetate + H+ + Sulfite + L-Cysteine + trdox in the cytosol. O3-Acetyl-L-serine acetate-lyase (adding hydrogen sulfide) (EC 2.5.1.47, 2.5.1.49), encoded by sesp:BN6_39490 or acel:acsn021_34500 or pchi:PC41400_23470 or thef:E1B22_10555 or gym:GYMC10_3110 or coh:EAV92_14015 or tco:Theco_3675 or pfla:Pflav_073950.
- L-Cysteine + O-Succinyl-L-homoserine => Cystathionine + Succinate + H+ in the cytosol. O-Succinylhomoserine (Thiol)-Lyase (EC 2.5.1.48), encoded by cohn:KCTCHS21_16150.
- 3 Quinolinate + H+ + 5 PRPP => 13 CO + 6 PPi + 3 Nicotinate ribonucleotide in the cytosol. Nicotinate Nucleotide Pyrophosphate Phosphoribosyltransferase Carboxylating, encoded by cohn:KCTCHS21_00780.
- tRNA with a 3' cytidine + CTP <=> tRNA with a 3' CC + PPi + H+ in the cytosol. CTP:tRNA cytidylyltransferase (EC 2.7.7.72), encoded by xop:PXO_04446 or bkw:BkAM31D_17495 or deo:CAY53_05640 or cohn:KCTCHS21_26330.
- tRNA with a 3' CC + ATP <=> tRNA with a 3' CCA end + PPi + H+ in the cytosol. ATP:tRNA adenylyltransferase (EC 2.7.7.72), encoded by xop:PXO_04446 or bkw:BkAM31D_17495 or deo:CAY53_05640 or cohn:KCTCHS21_26330.
- 2 S + S-Adenosyl-L-methionine + Protein N6-(octanoyl)lysine <=> Protein N6-(lipoyl)lysine + L-Methionine + H+ + 5'-Deoxyadenosine in the cytosol. Protein N6 Octanoyl Lysine Sulfur Sulfurtransferase, encoded by pbj:VN24_03000.
- tRNA uridine + C15812 + ATP <=> tRNA containing s2U + C15811 + PPi + AMP in the cytosol. [enzyme]-S-sulfanylcysteine:tRNA-uridine sulfurtransferase(ATP-hydrolysing) (EC 2.8.1.4), encoded by fph:Fphi_1863 or coh:EAV92_03210.
- O2 + L-Malate => H2O2 + Oxaloacetate in the cytosol. Malate Oxidase (EC 1.1.3.3), encoded by pnp:IJ22_46840.
- ATP + N-Acetyl-beta-D-glucosamine <=> 2-acetamido-2-deoxy-1-O-phosphonato-alpha-D-glucopyranose + ADP + H+ in the cytosol. ATP:N-acetyl-D-glucosamine 1-phosphotransferase (EC 2.7.1.162), encoded by mro:MROS_1678 or rva:Rvan_3095.
- Citrate <=> Isocitrate in the cytosol. Aconitate Hydratase, Glyoxysome (EC 4.2.1.3), encoded by cohn:KCTCHS21_51450.
- 5beta-Cholestane-3alpha,7alpha,26-triol + NAD <=> 3alpha,7alpha-Dihydroxy-5beta-cholestan-26-al + NADH + H+ in the cytosol. rxn03282 (EC 1.1.1.1), encoded by reh:H16_B1699.
- H2O + NAD + 3alpha,7alpha-Dihydroxy-5beta-cholestan-26-al <=> 3alpha,7alpha-Dihydroxy-5beta-cholestanate + NADH + 2 H+ in the cytosol. 3alpha,7alpha-Dihydroxy-5beta-cholestan-26-al:NAD+ oxidoreductase (EC 1.2.1.3), encoded by sld:T261_0279.
- NADP + 6-O-phosphonato-alpha-D-glucopyranose <=> NADPH + H+ + 6-phospho-D-glucono-1-5-lactone in the cytosol. Glucose 6-Phosphate Dehydrogenase (G6P-A) (EC 1.1.1.49), encoded by tco:Theco_0388 or coh:EAV92_01100.
- Base Q + tRNA guanine <=> tRNA queuine + Guanine in the cytosol. tRNA-guanine:queuine tRNA-ribosyltransferase (EC 2.4.2.29), encoded by psf:PSE_3210 or coh:EAV92_11770.
- D-Glc-beta-(1->4)-Glc-alpha-1-diphospho-ditrans,octacis-undecaprenol + GDP-mannose <=> D-Man-alpha-(1->3)-D-Glc-beta-(1->4)-D-Glc-alpha-1-diphospho-ditrans,octacis-undecaprenol + GDP in the cytosol. GDP-mannose:D-Glc-beta-(1->4)-Glc-alpha-1-diphospho-ditrans,octacis-undecaprenol 3-alpha-mannosyltransferase (EC 2.4.1.252), encoded by hmc:HYPMC_1765 or fes:HER31_17020.
- H2O + ATP + Selenomethionine <=> Se-Adenosylselenomethionine + Phosphate + PPi + H+ in the cytosol. Atp:L-Selenomethione S-Adenosyltransferase (EC 2.5.1.6), encoded by coh:EAV92_17235.
- Se-Methylselenocysteine + (5-L-Glutamyl)-peptide <=> 5-L-Glutamyl-Se-methylselenocysteine + Peptide in the cytosol. (5-L-Glutamyl)-Peptide:Se-Methylselenocysteine 5-Glutamyltransferase (EC 2.3.2.2), encoded by hpaz:K756_11830 or far:ABE41_018695 or pcx:LPB68_13685.
- Leukotriene C4 + H2O <=> LTD4 + 2-Aminoglutaric acid in the cytosol. gamma-glutamyltranspeptidase family protein (EC 2.3.2.2), encoded by hpaz:K756_11830 or far:ABE41_018695 or pcx:LPB68_13685.
- 2-Aminoglutaric acid + H+ + L-3-Cyanoalanine => gamma-Glutamyl-3-aminopropiononitrile + H2O + CO2 in the cytosol. Gamma Glutamyl Beta Aminopropiononitrile Amidohydrolase, encoded by hpaz:K756_11830 or far:ABE41_018695 or pcx:LPB68_13685.
- 2-Inosose => D-2,3-Diketo 4-deoxy-epi-inositol + H2O in the cytosol. R05659, encoded by meku:HUW50_08225 or arth:C3B78_05125 or slq:M495_12450.
- Methanol + H2O2 => 2 H2O + Formaldehyde in the cytosol. Methanol Hydrogen Peroxide Oxidoreductase (EC 1.11.1.21, 1.11.1.6, 1.11.1.7), encoded by ppsc:EHS13_11760 or rsa:RSal33209_0845 or acit:HPK19_13030.
- Aldoxime <=> R-CN + H2O in the cytosol. Acetaldehyde oxime hydro-lyase (EC 4.99.1.5), encoded by noh:G5V57_16060.
- Monocarboxylic acid amide <=> H2O + R-CN in the cytosol. Monocarboxylic acid amide hydro-lyase (EC 4.2.1.84), encoded by psim:KR76_24365.
- 2-Dehydro-D-galactonate + NADP <=> 2,5-diketo-D-gluconate + NADPH + H+ in the cytosol. 2-dehydro-L-idonate:NADP+ 5-oxidoreductase (EC 1.1.1.274), encoded by ssyi:EKG83_11915 or cart:PA27867_0140.
- Protein serine + Dolichyl phosphate D-mannose <=> O-D-Mannosylprotein + H+ + Dolichyl phosphate in the cytosol. Dolichyl-phosphate-D-mannose:protein O-D-mannosyltransferase (EC 2.4.1.109), encoded by cohn:KCTCHS21_46950.
- cellobiose 6-phoshate + H2O <=> beta-D-Glucose + beta-D-Glucose 6-phosphate in the cytosol. 6-Phospho-Beta-D-Glucosyl-(1->4)-D-Glucose 6-Phosphoglucohydrolase (EC 3.2.1.86), encoded by pgm:PGRAT_11140.
- Acyl-[acyl-carrier protein] + NADP <=> trans-2,3-Dehydroacyl-[acyl-carrier protein] + NADPH + H+ in the cytosol. 1.3.1.10-RXN (EC 1.3.1.104, 1.3.1.39), encoded by pprt:ET464_05750.
- Se-Adenosylselenohomocysteine + H2O <=> Selenohomocysteine + Adenosine in the cytosol. Se-Adenosylselenohomocysteine hydrolase (EC 3.3.1.1), encoded by coh:EAV92_03925.
- Cobalt-precorrin 6B + 2 S-Adenosyl-L-methionine <=> Cobalt-precorrin 8 + CO2 + 2 S-Adenosyl-homocysteine + H+ in the cytosol. precorrin-6Y C5,15-methyltransferase (decarboxylating) (EC 2.1.1.132), encoded by mst:Msp_0087.
- ATP + D-Fructose <=> ADP + H+ + D-fructose-6-phosphate in the cytosol. Fructokinase (EC 2.7.1.1, 2.7.1.4), encoded by pbj:VN24_04725.
- L-2-Amino-4-(hydroxymethylphosphinyl)butanoate + Acetyl-CoA <=> N-Acetylphinothricin + CoA + H+ in the cytosol. acetyl-CoA:phosphinothricin N-acetyltransferase (EC 2.3.1.183), encoded by svc:STVA_27230.
- 3-Oxo-2-methylpropanoate + NAD + CoA <=> NADH + CO2 + Propionyl-CoA in the cytosol. 2-Methyl-3-oxopropanoate:NAD+ oxidoreductase (CoA-propanoylating) (EC 1.2.1.27), encoded by pbj:VN24_02845.
- NAD + 4-(Phosphonooxy)-threonine => NADH + CO2 + 3-Amino-2-oxopropyl phosphate in the cytosol. 4-(phosphonooxy)threonine:NAD oxidoreductase (EC 1.1.1.262), encoded by rhj:HZY79_12550.
- 2-Propyn-1-al + H2O + NAD <=> Propynoate + NADH + 2 H+ in the cytosol. 2-Propyn-1-al:NAD+ oxidoreductase (EC 1.2.1.3), encoded by sld:T261_0279.
- 0.005 Mn2+ + 0.005 Na+ + 0.005 Ca2+ + 0.005 K+ + 0.005 BIOT + 0.005 PAN + 0.005 Pyridoxol + 0.005 Folate + 0.005 Nicotinamide + 0.005 ABEE + 0.005 Riboflavin + 0.005 Thiamin + 0.005 Co2+ + 0.005 Mg + 0.005 Fe2+ + 0.005 Cl- + 0.005 Acetyl-CoA + 0.0005 CoA + 0.0005 FAD + 0.005 NAD + 0.005 NADH + 0.005 NADP + 0.005 NADPH + 0.005 ATP + 0.005 ADP + 0.5 Phosphate + 0.005 PPi + 0.005 GTP + 0.005 GDP => Cofactor Pool in the cytosol. Cofactor Pool, no gene assigned.
- dATP + 0.5 dCTP + TTP + 0.5 dGTP + 4 ATP + H2O => DNA replication + 4 ADP + 4 Phosphate + PPi in the cytosol. DNA replication, no gene assigned.
- H2O [extracellular] + 2 K+ [extracellular] + 3 Na+ [extracellular] + ATP [cytosol] <=> ADP [cytosol] + Phosphate [cytosol] + H+ [cytosol] + 2 K+ [cytosol] + 3 Na+ [cytosol]. Sodium Pump (EC 3.6.3.9, 7.2.2.l), no gene assigned.
- 1,2-Diacyl-sn-glycerol dihexadecanoyl + UDP-glucose <=> Monoglucosyl-1,2 dipalmitoylglycerol + UDP in the cytosol. palmitoyl-UDP-glucosyltransferase (monoglucosyl), no gene assigned.
- UDP-glucose + Monoglucosyl-1,2 dipalmitoylglycerol <=> Diglucosyl-1,2 dipalmitoylglycerol + UDP in the cytosol. palmitoyl-UDP-glucosyltransferase (diglucosyl), no gene assigned.
- 0.005 Phosphatidylglycerophosphate ditetradecanoyl + 0.005 Phosphatidylglycerophosphate dihexadecanoyl + 0.005 Phosphatidylglycerol dioctadecanoyl + 0.005 Diglucosyl-1,2 dipalmitoylglycerol + 0.005 Diglucosyl-1,2 dimyristoylglycerol + 0.005 Monoglucosyl-1,2 dipalmitoylglycerol + 0.005 Monoglucosyl-1,2 dimyristoylglycerol => Lipid in the cytosol. Lipid composition, no gene assigned.
- 0.5 CTP + 0.5 UTP + 2 ATP + 0.5 GTP + H2O => RNA transcription + 2 ADP + 2 Phosphate + PPi in the cytosol. RNA transcription, no gene assigned.
- CDP-1,2-ditetradecanoylglycerol + H2O <=> 1,2-ditetradecanoyl-sn-glycerol 3-phosphate + CMP + H+ in the cytosol. CDP-Diacylglycerol pyrophostatase (n-C14:0) (EC 3.6.1.26), no gene assigned.
- 1-tetradecanoyl-sn-glycerol 3-phosphate + H+ + Myristoyl-ACP <=> 1,2-ditetradecanoyl-sn-glycerol 3-phosphate + ACP in the cytosol. 1-tetradecanoyl-sn-glycerol 3-phosphate O-acyltransferase (n-C14:0) (EC 2.3.1.51), no gene assigned.
- Glycerol-3-phosphate + Myristoyl-ACP <=> 1-tetradecanoyl-sn-glycerol 3-phosphate + ACP in the cytosol. glycerol-3-phosphate acyltransferase (C14:0) (EC 2.3.1.15), no gene assigned.
- ATP + 1,2-Diacyl-sn-glycerol ditetradecanoyl <=> ADP + 1,2-ditetradecanoyl-sn-glycerol 3-phosphate in the cytosol. diacylglycerol kinase (n-C14:0) (EC 2.7.1.107), no gene assigned.
- 1,2-Diacyl-sn-glycerol ditetradecanoyl + UDP-glucose <=> UDP + Monoglucosyl-1,2 dimyristoylglycerol in the cytosol. myristoyl-UDP-glucosyltransferase (monoglucosyl), no gene assigned.
- Monoglucosyl-1,2 dimyristoylglycerol + UDP-glucose <=> Diglucosyl-1,2 dimyristoylglycerol + UDP in the cytosol. myristoyl-UDP-glucosyltransferase (diglucosyl), no gene assigned.
- CDP-1,2-dihexadecanoylglycerol + H2O <=> 1,2-dihexadecanoyl-sn-glycerol 3-phosphate + CMP + H+ in the cytosol. CDP-Diacylglycerol pyrophostatase (n-C16:0) (EC 3.6.1.26), no gene assigned.
- ATP + 1,2-Diacyl-sn-glycerol dihexadecanoyl <=> ADP + 1,2-dihexadecanoyl-sn-glycerol 3-phosphate in the cytosol. diacylglycerol kinase (n-C16:0) (EC 2.7.1.107), no gene assigned.
- H2O + 1,2-dihexadecanoyl-sn-glycerol 3-phosphate <=> H+ + Palmitate + 2-hexadecanoyl-sn-glycerol 3-phosphate in the cytosol. Phospholipase A1 (phosphatidate, n-C16:0) (periplasm) (EC 3.1.1.32), no gene assigned.
- 2-hexadecanoyl-sn-glycerol 3-phosphate + H2O <=> 2 H+ + Glycerol-3-phosphate + Palmitate in the cytosol. Lysophospholipase L2 (2-acylglycerophosphotidate, n-C16:0) (EC 3.1.1.5), no gene assigned.
- Glycerol-3-phosphate + CDP-1,2-ditetradecanoylglycerol <=> Phosphatidylglycerophosphate ditetradecanoyl + CMP in the cytosol. Phosphatidylglycerol synthase (n-C14:0) (EC 2.7.8.5), no gene assigned.
- Glycerol-3-phosphate + CDP-1,2-dihexadecanoylglycerol <=> Phosphatidylglycerophosphate dihexadecanoyl + CMP in the cytosol. Phosphatidylglycerol synthase (n-C16:0) (EC 2.7.8.5), no gene assigned.
- 1-octadecanoyl-sn-glycerol 3-phosphate + H2O <=> H+ + Glycerol-3-phosphate + ocdca in the cytosol. Lysophospholipase L1 (2-acylglycerophosphotidate, n-C18:0) (periplasm) (EC 3.1.1.5), no gene assigned.
- H2O + 1,2-dioctadecanoyl-sn-glycerol 3-phosphate <=> 2 H+ + ocdca + 1-octadecanoyl-sn-glycerol 3-phosphate in the cytosol. Phospholipase A2 (phosphatidate, n-C18:0) (periplasm) (EC 3.1.1.4), no gene assigned.
- H2O + 7 ATP + 14 NADPH + 8 Acetyl-CoA + 6 H+ => 14 NADP + 7 ADP + 7 Phosphate + 8 CoA + Palmitate in the cytosol. FA_Synth, no gene assigned.
- 3 H2O + 3 NADPH + Selenide <=> 3 NADP + 10 H+ + Selenite in the cytosol. Hydrogen selenide:NADP+ oxidoreductase (EC 1.8.1.2), no gene assigned.
- Carboxybiotin-carboxyl-carrier protein + Acetyl-CoA <=> Holo-[carboxylase] + Malonyl-CoA in the cytosol. Acetyl-Coa Carboxylase (Biotin-Dependent) (EC 6.4.1.2), encoded by cohn:KCTCHS21_43870 or coh:EAV92_02010.
- 16 NADPH + Acetyl-CoA + 23 H+ + 8 Malonyl-CoA => ocdca + 7 H2O + 16 NADP + 9 CoA + 8 CO2 in the cytosol. B-Ketoacyl Synthetase (Octadecanoate), no gene assigned.
- ATP + H2CO3 + Holo-[carboxylase] <=> ADP + Phosphate + H+ + Carboxybiotin-carboxyl-carrier protein in the cytosol. biotin carboxylase (EC 6.3.4.14), encoded by coh:EAV92_09790.
- 2 Phosphatidylglycerol dioctadecanoyl <=> cardiolipin tetraoctadecanoyl + Glycerol in the cytosol. cardiolipin synthase (periplasmic, n-C18:0), no gene assigned.
- cardiolipin tetraoctadecanoyl + H2O <=> 1,2-dioctadecanoyl-sn-glycerol 3-phosphate + Phosphatidylglycerol dioctadecanoyl in the cytosol. cardiolipin hydrolase (periplasm, n-C18:0), no gene assigned.

Genes: pms:KNP414_06207, soi:I872_08150, kpnk:BN49_2708, lrs:PX52LOC_03356, pmw:B2K_21680, alus:STSP2_02529, fgg:FSB75_17425, ttj:TTHB032, cohn:KCTCHS21_24250, tjr:TherJR_1765, hebr:AEBR_0662, och:CES85_3907, man:A11S_2105, des:DSOUD_1479, ccx:COCOR_02426, afw:Anae109_2257, chit:FW415_19480, din:Selin_1616, coh:EAV92_11360, nam:NAMH_1049, psuu:Psuf_074940, nsa:Nitsa_1620, pace:A6070_10080, gtl:EP073_00665, mai:MICA_2186, acp:A2cp1_0598, sesp:BN6_44170, baci:B1NLA3E_17390, paco:AACT_2886, kst:KSMBR1_1896, asoc:CB4_03438, sbx:CA265_01480, pep:AQ505_20000, pod:PODO_08260, ccx:COCOR_02309, bagr:BA6348_06115, scl:sce2847, tli:Tlie_1854, cck:Ccar_12450, pbh:AAW51_0027, plg:NCTC10937_03153, din:Selin_0942, drm:Dred_1554, cpaf:C6V80_04745, mgm:Mmc1_2943, dgg:DGI_2473, mev:Metev_1159, acp:A2cp1_2397, mmh:Mmah_1021, mmar:MODMU_4857, nap:C3L23_05350, dap:Dacet_1843, pnp:IJ22_20290, cbol:CGC65_22630, metm:MSMTP_1866, gba:J421_2715, aab:A4R43_11530, meso:BSQ44_12385, twi:Thewi_2388, caby:Cabys_1654, ros:CTJ15_09545, tco:Theco_0964, wsu:WS0344, stha:NCTC11429_05170, htq:FRZ44_16180, pbj:VN24_07700, pbv:AR543_02045, cohn:KCTCHS21_29550, coh:EAV92_05245, dal:Dalk_2742, mta:Moth_1085, cmr:Cycma_4019, asx:CDL62_11575, coh:EAV92_04515, pef:A7E78_03090, pfac:PFJ30894_00899, kst:KSMBR1_2007, atm:ANT_29290, leq:BCB68_03485, pdu:PDUR_15235, pste:PSTEL_17235, cohn:KCTCHS21_23120, pjd:Pjdr2_4677, hli:HLI_21600, pchi:PC41400_12200, ssr:SALIVB_1124, coh:EAV92_12660, pdh:B9T62_16825, coh:EAV92_05330, pnp:IJ22_22520, pbv:AR543_12725, tco:Theco_0695, pnp:IJ22_02790, pdu:PDUR_17175, pmq:PM3016_3075, psor:RSJ16_15305, pbj:VN24_24430, bwe:BcerKBAB4_0792, rav:AAT18_26655, coh:EAV92_08800, coh:EAV92_16470, pkb:B4V02_10935, btf:YBT020_15410, dca:Desca_1893, bql:LL3_02376, plut:EI981_01220, pms:KNP414_00619, swo:Swol_0126, bcf:bcf_16220, cth:Cthe_0243, pow:IJ21_48210, bwd:CT694_29830, cth:Cthe_0605, aar:Acear_1269, pprt:ET464_01760, pms:KNP414_06452, bon:A361_13490, tep:TepRe1_0751, roc:HF520_02550, nth:Nther_2183, dku:Desku_2110, pnp:IJ22_42510, cthd:CDO33_14210, blr:BRLA_c004170, salq:SYNTR_1887, coh:EAV92_05420, coh:EAV92_05415, coh:EAV92_08320, coh:EAV92_08315, cohn:KCTCHS21_46900, baco:OXB_0094, tco:Theco_0170, tvu:AB849_008550, bpum:BW16_18360, vne:CFK40_14380, anx:ACH33_00660, coh:EAV92_17825, eum:ECUMN_0354, ecan:CWI88_16815, sks:FCN78_13890, zdf:AN401_00140, bsan:CHH28_07175, scot:HBA18_16695, amal:I607_15875, mad:HP15_p187g91, kna:B0W47_00985, psd:DSC_07625, hni:W911_04430, pbor:BSF38_00473, pib:BBD41_07995, pod:PODO_09090, ppsc:EHS13_09195, cai:Caci_5007, talb:FTW19_08060, meku:HUW50_14795, asoc:CB4_00988, pbk:Back11_38770, coh:EAV92_20530, cdf:CD630_15820, pbj:VN24_05795, coh:EAV92_16960, dsf:UWK_02430, cohn:KCTCHS21_15400, plu:plu3665, coh:EAV92_16965, kbs:EPA93_35230, coh:EAV92_14220, cte:CT0302, cohn:KCTCHS21_15820, coh:EAV92_08005, coh:EAV92_22610, coh:EAV92_03005, coh:EAV92_07990, cohn:KCTCHS21_08870, coh:EAV92_07995, cohn:KCTCHS21_08860, tco:Theco_1537, now:GBF35_11770, cai:Caci_4325, plw:D5F53_20285, lpk:LACPI_0678, sur:STAUR_4376, gsn:YC6258_00326, noa:BKM31_32915, pgin:FRZ67_05955, paee:R70331_22970, coh:EAV92_14335, coh:EAV92_09645, pbk:Back11_31850, ppsc:EHS13_08510, cohn:KCTCHS21_54910, anc:GBB76_10480, pmob:HG718_01310, nmv:NITMOv2_0338, pmo:Pmob_0712, kpul:GXN76_08075, azz:DEW08_13305, pjd:Pjdr2_4239, cohn:KCTCHS21_25230, plw:D5F53_31565, pprt:ET464_08560, vei:Veis_0353, fbt:D770_25305, pjd:Pjdr2_0528, lagg:B0E33_10030, pjd:Pjdr2_0774, badl:BADO_1639, pri:PRIO_4163, gcr:GcLGCM259_1694, pbj:VN24_12040, clt:CM240_0848, iva:Isova_0276, plw:D5F53_32875, sesp:BN6_39490, acel:acsn021_34500, pchi:PC41400_23470, thef:E1B22_10555, gym:GYMC10_3110, coh:EAV92_14015, tco:Theco_3675, pfla:Pflav_073950, cohn:KCTCHS21_00780, xop:PXO_04446, bkw:BkAM31D_17495, deo:CAY53_05640, cohn:KCTCHS21_26330, pbj:VN24_03000, fph:Fphi_1863, coh:EAV92_03210, sta:STHERM_c19760, sfc:Spiaf_2502, coh:EAV92_09650, coh:EAV92_09655, scs:Sta7437_0421, ara:Arad_3395, tbe:Trebr_1915, muh:HYN43_001760, pnp:IJ22_46840, mro:MROS_1678, rva:Rvan_3095, cohn:KCTCHS21_51450, reh:H16_B1699, tco:Theco_0388, coh:EAV92_01100, psf:PSE_3210, coh:EAV92_11770, hmc:HYPMC_1765, fes:HER31_17020, coh:EAV92_17235, hpaz:K756_11830, far:ABE41_018695, pcx:LPB68_13685, meku:HUW50_08225, arth:C3B78_05125, slq:M495_12450, ppsc:EHS13_11760, rsa:RSal33209_0845, acit:HPK19_13030, noh:G5V57_16060, ssyi:EKG83_11915, cart:PA27867_0140, cohn:KCTCHS21_43870, coh:EAV92_02010, cohn:KCTCHS21_46950, pgm:PGRAT_11140, spho:C3E99_02635, coh:EAV92_09660, cohn:KCTCHS21_30850, pprt:ET464_05750, coh:EAV92_03925, mst:Msp_0087, coh:EAV92_09790, pbj:VN24_04725, svc:STVA_27230, pbj:VN24_02845, mfo:Metfor_0144, hala:Hrd1104_02775, atm:ANT_22050, cohn:KCTCHS21_16150, rhj:HZY79_12550, sld:T261_0279, psim:KR76_24365